Carubv10001204m.g targets
Capsella rubella, PlantRegMap

Method: promoter scan with the factor's binding motif, no further support

Genes with the motif in their promoter (330):
Carubv10002990m.g, Carubv10015529m.g, Carubv10028316m.g, Carubv10018798m.g, Carubv10018854m.g, Carubv10011832m.g, Carubv10012853m.g, Carubv10001731m.g, Carubv10018110m.g, Carubv10009615m.g, Carubv10024077m.g, Carubv10020124m.g, Carubv10024772m.g, Carubv10025174m.g, Carubv10008004m.g, Carubv10020500m.g, Carubv10006657m.g, Carubv10015617m.g, Carubv10002315m.g, Carubv10027502m.g, Carubv10020273m.g, Carubv10007224m.g, Carubv10010050m.g, Carubv10020647m.g, Carubv10010131m.g,
Carubv10026934m.g, Carubv10018569m.g, Carubv10015741m.g, Carubv10007976m.g, Carubv10021786m.g, Carubv10020711m.g, Carubv10021643m.g, Carubv10007032m.g, Carubv10012180m.g, Carubv10011915m.g, Carubv10018445m.g, Carubv10004462m.g, Carubv10003820m.g, Carubv10011053m.g, Carubv10024426m.g, Carubv10020064m.g, Carubv10005895m.g, Carubv10022243m.g, Carubv10010453m.g, Carubv10022410m.g, Carubv10024194m.g, Carubv10003655m.g, Carubv10025095m.g, Carubv10015983m.g, Carubv10024860m.g,
Carubv10010190m.g, Carubv10019313m.g, Carubv10011174m.g, Carubv10025570m.g, Carubv10009567m.g, Carubv10004708m.g, Carubv10017476m.g, Carubv10004928m.g, Carubv10005912m.g, Carubv10021336m.g, Carubv10000092m.g, Carubv10013048m.g, Carubv10027077m.g, Carubv10025075m.g, Carubv10018998m.g, Carubv10024672m.g, Carubv10025762m.g, Carubv10024054m.g, Carubv10024758m.g, Carubv10017448m.g, Carubv10021324m.g, Carubv10027673m.g, Carubv10027160m.g, Carubv10022545m.g, Carubv10011015m.g,
Carubv10003690m.g, Carubv10001420m.g, Carubv10026902m.g, Carubv10017568m.g, Carubv10026974m.g, Carubv10008697m.g, Carubv10027215m.g, Carubv10018951m.g, Carubv10020540m.g, Carubv10015578m.g, Carubv10027818m.g, Carubv10005499m.g, Carubv10018734m.g, Carubv10004577m.g, Carubv10019539m.g, Carubv10009385m.g, Carubv10004759m.g, Carubv10005072m.g, Carubv10022073m.g, Carubv10021398m.g, Carubv10010390m.g, Carubv10023778m.g, Carubv10003880m.g, Carubv10015066m.g, Carubv10008894m.g,
Carubv10002821m.g, Carubv10002813m.g, Carubv10022592m.g, Carubv10015397m.g, Carubv10014006m.g, Carubv10019188m.g, Carubv10017863m.g, Carubv10021630m.g, Carubv10023904m.g, Carubv10023664m.g, Carubv10005412m.g, Carubv10013413m.g, Carubv10027896m.g, Carubv10018644m.g, Carubv10024295m.g, Carubv10022778m.g, Carubv10024272m.g, Carubv10018803m.g, Carubv10001861m.g, Carubv10026785m.g, Carubv10006244m.g, Carubv10001149m.g, Carubv10009018m.g, Carubv10012567m.g, Carubv10018273m.g,
Carubv10006528m.g, Carubv10021499m.g, Carubv10003213m.g, Carubv10020876m.g, Carubv10021450m.g, Carubv10022112m.g, Carubv10028243m.g, Carubv10017447m.g, Carubv10016141m.g, Carubv10009925m.g, Carubv10025107m.g, Carubv10003720m.g, Carubv10009169m.g, Carubv10027338m.g, Carubv10025033m.g, Carubv10021982m.g, Carubv10016562m.g, Carubv10027829m.g, Carubv10024726m.g, Carubv10023925m.g, Carubv10020079m.g, Carubv10027238m.g, Carubv10012997m.g, Carubv10001891m.g, Carubv10014061m.g,
Carubv10007970m.g, Carubv10026955m.g, Carubv10028158m.g, Carubv10013557m.g, Carubv10010768m.g, Carubv10027879m.g, Carubv10004423m.g, Carubv10021169m.g, Carubv10006685m.g, Carubv10012495m.g, Carubv10020127m.g, Carubv10008197m.g, Carubv10023817m.g, Carubv10023312m.g, Carubv10001676m.g, Carubv10005448m.g, Carubv10011509m.g, Carubv10024092m.g, Carubv10014842m.g, Carubv10020170m.g, Carubv10026406m.g, Carubv10012250m.g, Carubv10009827m.g, Carubv10000153m.g, Carubv10007344m.g,
Carubv10000219m.g, Carubv10010138m.g, Carubv10006180m.g, Carubv10012257m.g, Carubv10022460m.g, Carubv10020848m.g, Carubv10015814m.g, Carubv10015957m.g, Carubv10024596m.g, Carubv10013522m.g, Carubv10025547m.g, Carubv10014003m.g, Carubv10021881m.g, Carubv10000008m.g, Carubv10000317m.g, Carubv10010335m.g, Carubv10006026m.g, Carubv10013765m.g, Carubv10014675m.g, Carubv10011560m.g, Carubv10001284m.g, Carubv10017472m.g, Carubv10023090m.g, Carubv10012101m.g, Carubv10009602m.g,
Carubv10022572m.g, Carubv10022653m.g, Carubv10006752m.g, Carubv10007907m.g, Carubv10020358m.g, Carubv10003725m.g, Carubv10018551m.g, Carubv10002112m.g, Carubv10012335m.g, Carubv10003443m.g, Carubv10001704m.g, Carubv10011350m.g, Carubv10008817m.g, Carubv10026507m.g, Carubv10004749m.g, Carubv10017419m.g, Carubv10022192m.g, Carubv10025184m.g, Carubv10002881m.g, Carubv10000883m.g, Carubv10022887m.g, Carubv10024552m.g, Carubv10011686m.g, Carubv10005955m.g, Carubv10022620m.g,
Carubv10025738m.g, Carubv10011918m.g, Carubv10027838m.g, Carubv10001009m.g, Carubv10011964m.g, Carubv10007563m.g, Carubv10023908m.g, Carubv10015401m.g, Carubv10019194m.g, Carubv10006446m.g, Carubv10014632m.g, Carubv10018621m.g, Carubv10020456m.g, Carubv10005077m.g, Carubv10011444m.g, Carubv10017944m.g, Carubv10005543m.g, Carubv10014859m.g, Carubv10024990m.g, Carubv10001840m.g, Carubv10027562m.g, Carubv10013474m.g, Carubv10021829m.g, Carubv10003498m.g, Carubv10010925m.g,
Carubv10026571m.g, Carubv10020903m.g, Carubv10001984m.g, Carubv10012150m.g, Carubv10013371m.g, Carubv10013779m.g, Carubv10010290m.g, Carubv10021678m.g, Carubv10025820m.g, Carubv10000775m.g, Carubv10027678m.g, Carubv10019357m.g, Carubv10002707m.g, Carubv10004388m.g, Carubv10000395m.g, Carubv10024757m.g, Carubv10026407m.g, Carubv10014860m.g, Carubv10027863m.g, Carubv10014487m.g, Carubv10005244m.g, Carubv10027594m.g, Carubv10004114m.g, Carubv10017752m.g, Carubv10009694m.g,
Carubv10019013m.g, Carubv10028629m.g, Carubv10002951m.g, Carubv10024101m.g, Carubv10022305m.g, Carubv10002775m.g, Carubv10016429m.g, Carubv10016266m.g, Carubv10001251m.g, Carubv10007676m.g, Carubv10003889m.g, Carubv10020565m.g, Carubv10019129m.g, Carubv10018578m.g, Carubv10004062m.g, Carubv10011127m.g, Carubv10023914m.g, Carubv10001114m.g, Carubv10000093m.g, Carubv10009629m.g, Carubv10000573m.g, Carubv10020555m.g, Carubv10001547m.g, Carubv10020050m.g, Carubv10027237m.g,
Carubv10026123m.g, Carubv10019441m.g, Carubv10021170m.g, Carubv10004245m.g, Carubv10016925m.g, Carubv10023811m.g, Carubv10028289m.g, Carubv10018721m.g, Carubv10017107m.g, Carubv10025849m.g, Carubv10023858m.g, Carubv10011156m.g, Carubv10016511m.g, Carubv10010495m.g, Carubv10002314m.g, Carubv10025389m.g, Carubv10016005m.g, Carubv10018306m.g, Carubv10026873m.g, Carubv10014437m.g, Carubv10025984m.g, Carubv10000090m.g, Carubv10016108m.g, Carubv10007017m.g, Carubv10000060m.g,
Carubv10016514m.g, Carubv10011195m.g, Carubv10008034m.g, Carubv10012795m.g, Carubv10027804m.g
